Organism: Alcanivorax profundi. Proteins placed by automatic annotation (unreviewed entries).

Sub-pathway: phenylpyruvate from prephenate
Step 1 of 1: prephenate dehydratase (EC 4.2.1.51); chorismate mutase (EC 5.4.99.5). Genes: D4A39_00850 (A0A418Y1N1)
  prephenate + H(+) = 3-phenylpyruvate + CO2 + H2O [RHEA:21648]
  chorismate = prephenate [RHEA:13897]

Pathway: L-phenylalanine biosynthesis (amino-acid biosynthesis) in Alcanivorax profundi.
